# Small cell lung cancer - Ursus arctos (brown bear)
KEGG pathway uah05222
Organism: Ursus arctos (brown bear) (Eukaryotes > Animals > Mammals > Carnivora)
Derived from the reference map by orthology, which does not show that the pathway is active here.
Class: Human Diseases > Cancer: specific types

Lung cancer is a leading cause of cancer death among men and women in industrialized countries. Small cell lung carcinoma (SCLC) is a highly aggressive neoplasm, which accounts for approximately 25% of all lung cancer cases. Molecular mechanisms altered in SCLC include induced expression of oncogene, MYC, and loss of tumorsuppressor genes, such as p53, PTEN, RB, and FHIT. The overexpression of MYC proteins in SCLC is largely a result of gene amplification. Such overexpression leads to more rapid proliferation and loss of terminal differentiation. Mutation or deletion of p53 or PTEN can lead to more rapid proliferation and reduced apoptosis. The retinoblastoma gene RB1 encodes a nuclear phosphoprotein that helps to regulate cell-cycle progression. The fragile histidine triad gene FHIT encodes the enzyme diadenosine triphosphate hydrolase, which is thought to have an indirect role in proapoptosis and cell-cycle control.

Interactions and regulation (reference wiring, genes placed by orthology)
- Retinoate/9-cis-Retinoic acid has lost its interaction with the complex of RXRA/RXRB/RXRG + RARB.
- BCL2 inhibits BAX.
- TP53 has lost its interaction with CDKN1A, GADD45B/GADD45A/GADD45G, BAX, BAK1, DDB2 and POLK.
- 113248234 [CYC]/113261698 [CYC]/113263367 [CYC] has lost its interaction with CASP9.
- CASP9 has lost its interaction with CASP3.
- APAF1 has lost its interaction with CASP9.
- E2F1/E2F2/E2F3 dissociates from RB1.
- The complex of MAX/113246347 [MAX] + MYC induces expression of the complex of CDK4/CDK6 + CCND1 and CKS1B/CKS2.
- The complex of MAX/113246347 [MAX] + MYC inhibits ZBTB17.
- ZBTB17 induces expression of CDKN2B.
- CDKN2B inhibits the complex of CDK4/CDK6 + CCND1.
- The complex of CDK4/CDK6 + CCND1 phosphorylates RB1.
- CKS1B/CKS2 activates SKP2.
- SKP2 inhibits CDKN1B.
- CDKN1B inhibits the complex of CCNE1/CCNE2 + CDK2.
- The complex of CCNE1/CCNE2 + CDK2 phosphorylates RB1.
- LAMC1 group (LAMC1, LAMB1, LAMA1, LAMA2, FN1, COL4A5, COL4A6, COL4A4, COL4A3, COL4A2, COL4A1, LAMA3, LAMA5, LAMA4, LAMB2, LAMB3, LAMB4, LAMC2, LAMC3) activates the complex of ITGB1 + ITGA2B group (ITGA2B, ITGA2, ITGA3, ITGA6, ITGAV).
- The complex of ITGB1 + ITGA2B group activates PTK2.
- PTK2 activates PIK3CB group (PIK3CB, PIK3CA, PIK3CD, PIK3R3, PIK3R1, PIK3R2).
- PIK3CB group is linked to AKT2/AKT3/AKT1 via Phosphatidylinositol-3,4,5-trisphosphate.
- AKT2/AKT3/AKT1 activates CHUK/IKBKB/IKBKG by phosphorylation.
- CHUK/IKBKB/IKBKG phosphorylates NFKBIA.
- NFKBIA dissociates from NFKB1/RELA.
- NFKB1/RELA induces expression of CCND1, BIRC2 group (BIRC2, XIAP, BIRC7, 113260144 [BIRC2_3]), BCL2L1, TRAF1 group (TRAF1, TRAF2, TRAF3, TRAF6, TRAF4, TRAF5, 113248591 [TRAF2]), PTGS2 and NOS2.
- PTEN has lost its interaction with Phosphatidylinositol-3,4,5-trisphosphate.

Genes
- PIK3CB (113253989): phosphatidylinositol 4,5-bisphosphate 3-kinase catalytic subunit beta isoform isoform X1 [K00922; EC 2.7.1.153]
- PIK3CA (113254799): phosphatidylinositol 4,5-bisphosphate 3-kinase catalytic subunit alpha isoform [K00922; EC 2.7.1.153]
- PIK3CD (113270537): phosphatidylinositol 4,5-bisphosphate 3-kinase catalytic subunit delta isoform isoform X1 [K00922; EC 2.7.1.153]
- PTEN (113258976): phosphatidylinositol 3,4,5-trisphosphate 3-phosphatase and dual-specificity protein phosphatase PTEN isoform X1 [K01110; EC 3.1.3.16, 3.1.3.48, 3.1.3.67]
- FHIT (113256508): bis(5'-adenosyl)-triphosphatase isoform X2 [K01522; EC 3.6.1.29]
- APAF1 (113256111): apoptotic protease-activating factor 1 isoform X1 [K02084]
- CDK4 (113256363): cyclin-dependent kinase 4 [K02089; EC 2.7.11.22]
- CDK6 (113259981): cyclin-dependent kinase 6 [K02091; EC 2.7.11.22]
- BAX (113243322): apoptosis regulator BAX isoform X1 [K02159]
- BCL2 (113253490): apoptosis regulator Bcl-2 isoform X3 [K02161]
- CASP3 (113262259): caspase-3 isoform X3 [K02187; EC 3.4.22.56]
- CDK2 (113256451): cyclin-dependent kinase 2 isoform X1 [K02206; EC 2.7.11.22]
- CKS1B (113245297): cyclin-dependent kinase regulatory subunit CKS1 [K02219]
- CKS2 (113270124): cyclin-dependent kinase regulatory subunit CKS1 [K02219]
- NFKB1 (113263101): nuclear factor NF-kappa-B p105 subunit isoform X3 [K02580]
- PIK3R3 (113254730): phosphatidylinositol 3-kinase regulatory subunit gamma isoform X2 [K02649]
- PIK3R1 (113255266): phosphatidylinositol 3-kinase regulatory subunit alpha isoform X1 [K02649]
- PIK3R2 (113256705): phosphatidylinositol 3-kinase regulatory subunit beta [K02649]
- TRAF1 (113266352): TNF receptor-associated factor 1 [K03172]
- 113248591: TNF receptor-associated factor 2 isoform X1 [K03173; EC 2.3.2.27]
- TRAF2 (113248645): TNF receptor-associated factor 2 isoform X3 [K03173; EC 2.3.2.27]
- TRAF3 (113267235): TNF receptor-associated factor 3 isoform X2 [K03174]
- TRAF6 (113265029): TNF receptor-associated factor 6 [K03175; EC 2.3.2.27]
- POLK (113255198): DNA polymerase kappa [K03511; EC 2.7.7.7]
- SKP2 (113260895): S-phase kinase-associated protein 2 [K03875]
- MYC (113252726): myc proto-oncogene protein [K04377]
- CASP9 (113270476): caspase-9 [K04399; EC 3.4.22.62]
- GADD45B (113242768): growth arrest and DNA damage-inducible protein GADD45 beta [K04402]
- GADD45A (113254548): growth arrest and DNA damage-inducible protein GADD45 alpha [K04402]
- GADD45G (113270128): growth arrest and DNA damage-inducible protein GADD45 gamma [K04402]
- TP53 (113271152): cellular tumor antigen p53 isoform X1 [K04451]
- MAX (113246305): protein max isoform X1 [K04453]
- 113246347: protein max isoform X1 [K04453]
- AKT2 (113243572): RAC-beta serine/threonine-protein kinase isoform X2 [K04456; EC 2.7.11.1]
- AKT3 (113262966): RAC-gamma serine/threonine-protein kinase isoform X1 [K04456; EC 2.7.11.1]
- AKT1 (113267192): RAC-alpha serine/threonine-protein kinase isoform X1 [K04456; EC 2.7.11.1]
- CHUK (113251823): inhibitor of nuclear factor kappa-B kinase subunit alpha isoform X1 [K04467; EC 2.7.11.10]
- CCND1 (113243982): G1/S-specific cyclin-D1 [K04503]
- BCL2L1 (113258461): bcl-2-like protein 1 [K04570]
- CDKN2B (113260574): cyclin-dependent kinase 4 inhibitor B [K04685]
- XIAP (113270927): E3 ubiquitin-protein ligase XIAP isoform X2 [K04725; EC 2.3.2.27]
- NFKBIA (113266131): NF-kappa-B inhibitor alpha [K04734]
- RELA (113244102): LOW QUALITY PROTEIN: transcription factor p65 [K04735]
- LAMC1 (113262733): laminin subunit gamma-1 [K05635]
- LAMB1 (113258474): LOW QUALITY PROTEIN: laminin subunit beta-1 [K05636]
- LAMA1 (113253229): laminin subunit alpha-1 isoform X2 [K05637]
- LAMA2 (113259434): laminin subunit alpha-2 isoform X1 [K05637]
- FN1 (113250491): fibronectin isoform X4 [K05717]
- ITGB1 (113244232): integrin beta-1 isoform X2 [K05719]
- PTK2 (113248466): focal adhesion kinase 1 isoform X1 [K05725; EC 2.7.10.2]
- COL4A5 (113241173): collagen alpha-5(IV) chain [K06237]
- COL4A6 (113241234): collagen alpha-6(IV) chain [K06237]
- COL4A4 (113250384): collagen alpha-4(IV) chain [K06237]
- COL4A3 (113250386): collagen alpha-3(IV) chain isoform X1 [K06237]
- COL4A2 (113251538): LOW QUALITY PROTEIN: collagen alpha-2(IV) chain [K06237]
- COL4A1 (113251539): collagen alpha-1(IV) chain [K06237]
- LAMA3 (113253294): laminin subunit alpha-3 isoform X1 [K06240]
- LAMA5 (113258790): laminin subunit alpha-5 [K06240]
- LAMA4 (113264714): laminin subunit alpha-4 isoform X2 [K06241]
- LAMB2 (113256862): laminin subunit beta-2 [K06243]
- LAMB3 (113262643): laminin subunit beta-3 isoform X3 [K06244]
- LAMB4 (113258464): laminin subunit beta-4 [K06245]
- LAMC2 (113262734): laminin subunit gamma-2 [K06246]
- LAMC3 (113266526): laminin subunit gamma-3 [K06247]
- ITGA2B (113265351): integrin alpha-IIb [K06476]
- ITGA2 (113263908): integrin alpha-2 isoform X1 [K06481]
- ITGA3 (113265609): integrin alpha-3 isoform X2 [K06482]
- ITGA6 (113250771): integrin alpha-6 isoform X1 [K06485]
- ITGAV (113250684): integrin alpha-V isoform X3 [K06487]
- RB1 (113251325): retinoblastoma-associated protein [K06618]
- E2F3 (113264513): transcription factor E2F3 isoform X2 [K06620]
- CDKN1B (113257870): cyclin-dependent kinase inhibitor 1B [K06624]
- CDKN1A (113243864): cyclin-dependent kinase inhibitor 1 [K06625]
- CCNE1 (113244704): G1/S-specific cyclin-E1 [K06626]
- CCNE2 (113252919): G1/S-specific cyclin-E2 [K06626]
- IKBKB (113245546): inhibitor of nuclear factor kappa-B kinase subunit beta isoform X2 [K07209; EC 2.7.11.10]
- IKBKG (113247832): NF-kappa-B essential modulator isoform X1 [K07210]
- RXRA (113266584): retinoic acid receptor RXR-alpha isoform X5 [K08524]
- RXRB (113243791): retinoic acid receptor RXR-beta isoform X1 [K08525]
- RXRG (113268688): retinoic acid receptor RXR-gamma isoform X1 [K08526]
- RARB (113253867): retinoic acid receptor beta [K08528]
- 113248234: LOW QUALITY PROTEIN: cytochrome c, testis-specific-like [K08738]
- 113261698: cytochrome c [K08738]
- 113263367: cytochrome c [K08738]
- E2F2 (113268523): transcription factor E2F2 [K09389]
- TRAF4 (113269047): TNF receptor-associated factor 4 [K09848]
- TRAF5 (113262665): TNF receptor-associated factor 5 [K09849]
- DDB2 (113264969): DNA damage-binding protein 2 [K10140]
- ZBTB17 (113270465): zinc finger and BTB domain-containing protein 17 isoform X1 [K10500]
- PTGS2 (113262761): prostaglandin G/H synthase 2 [K11987; EC 1.14.99.1]
- NOS2 (113269018): nitric oxide synthase, inducible [K13241; EC 1.14.13.39]
- BAK1 (113243812): bcl-2 homologous antagonist/killer [K14021]
- BIRC2 (113260143): baculoviral IAP repeat-containing protein 2 [K16060]
- 113260144: baculoviral IAP repeat-containing protein 3-like [K16060]
- BIRC7 (113258230): baculoviral IAP repeat-containing protein 7 isoform X1 [K16061]
- E2F1 (113258272): transcription factor E2F1 isoform X2 [K17454]
